Organism: Pseudomonas brassicae. Proteins placed by automatic annotation (unreviewed entries).

Sub-pathway: 1-deoxy-D-xylulose 5-phosphate from D-glyceraldehyde 3-phosphate and pyruvate
Step 1 of 1: 1-deoxy-D-xylulose-5-phosphate synthase (EC 2.2.1.7). Genes: dxs (G3436_23280, A0A6B3NSM7)
  D-glyceraldehyde 3-phosphate + pyruvate + H(+) = 1-deoxy-D-xylulose 5-phosphate + CO2 [RHEA:12605]

Pathway: 1-deoxy-D-xylulose 5-phosphate biosynthesis (metabolic intermediate biosynthesis) in Pseudomonas brassicae.
